# Glycerophospholipid metabolism - Neobacillus thermocopriae
KEGG pathway ntm00564
Organism: Neobacillus thermocopriae (Prokaryotes > Bacteria > Bacilli > Neobacillus)
The steps and any description are KEGG's general ones. This genome's genes are matched to them by orthology.
Class: Metabolism > Lipid metabolism

Phosphatidylcholine (PC) biosynthesis, PE => PC (module M00091, complete in this genome):
(1) Phosphatidylethanolamine => Phosphatidyl-N-methylethanolamine. S-Adenosyl-L-methionine + Phosphatidylethanolamine <=> S-Adenosyl-L-homocysteine + Phosphatidyl-N-methylethanolamine (R02056, EC 2.1.1.17). Catalysed by phosphatidylethanolamine/phosphatidyl-N-methylethanolamine N-methyltransferase: BTDUT50_09990.
(2) Phosphatidyl-N-methylethanolamine => Phosphatidyl-N-dimethylethanolamine. S-Adenosyl-L-methionine + Phosphatidyl-N-methylethanolamine <=> S-Adenosyl-L-homocysteine + Phosphatidyl-N-dimethylethanolamine (R03424, EC 2.1.1.71). Catalysed by phosphatidylethanolamine/phosphatidyl-N-methylethanolamine N-methyltransferase: BTDUT50_09990.
(3) Phosphatidyl-N-dimethylethanolamine => Phosphatidylcholine. S-Adenosyl-L-methionine + Phosphatidyl-N-dimethylethanolamine <=> S-Adenosyl-L-homocysteine + Phosphatidylcholine (R01320, EC 2.1.1.71). Catalysed by phosphatidylethanolamine/phosphatidyl-N-methylethanolamine N-methyltransferase: BTDUT50_09990.

Phosphatidylethanolamine (PE) biosynthesis, PA => PS => PE (module M00093, complete in this genome):
(1) Phosphatidate => CDP-diacylglycerol. CTP + Phosphatidate <=> Diphosphate + CDP-diacylglycerol (R01799, EC 2.7.7.41). Catalysed by phosphatidate cytidylyltransferase: BTDUT50_07530.
(2) CDP-diacylglycerol => Phosphatidylserine. CDP-diacylglycerol + L-Serine <=> CMP + Phosphatidylserine (R01800, EC 2.7.8.8). Catalysed by CDP-diacylglycerol---serine O-phosphatidyltransferase: pssA (BTDUT50_12040).
(3) Phosphatidylserine => Phosphatidylethanolamine. Phosphatidylserine <=> Phosphatidylethanolamine + CO2 (R02055, EC 4.1.1.65). Catalysed by phosphatidylserine decarboxylase: BTDUT50_12035.

Further reactions:
* 1,2-Diacyl-sn-glycerol => Phosphatidate. ATP + 1,2-Diacyl-sn-glycerol <=> ADP + Phosphatidate (R02240, EC 2.7.1.107). Catalysed by diacylglycerol kinase (ATP): BTDUT50_00190.
* sn-Glycero-3-phosphocholine => sn-Glycerol 3-phosphate + Choline. sn-Glycero-3-phosphocholine + H2O <=> Choline + sn-Glycerol 3-phosphate (R01030, EC 3.1.4.46). Catalysed by glycerophosphoryl diester phosphodiesterase: BTDUT50_08080, BTDUT50_11230.
* sn-Glycerol 3-phosphate <=> Glycerone phosphate. sn-Glycerol 3-phosphate + NAD+ <=> Glycerone phosphate + NADH + H+ (R00842, EC 1.1.1.94). Catalysed by glycerol-3-phosphate dehydrogenase (NAD(P)+): BTDUT50_10485.
* 1-Acyl-sn-glycerol 3-phosphate => Phosphatidate. Phosphatidate + CoA <=> 1-Acyl-sn-glycerol 3-phosphate + Acyl-CoA (R02241, EC 2.3.1.51). Catalysed by 1-acyl-sn-glycerol-3-phosphate acyltransferase: BTDUT50_10525.
* Glycerone phosphate => sn-Glycerol 1-phosphate. sn-Glycerol 1-phosphate + NAD+ <=> Glycerone phosphate + NADH + H+ (R05679, EC 1.1.1.261). Catalysed by glycerol-1-phosphate dehydrogenase [NAD(P)+]: BTDUT50_08250.
* sn-Glycerol 1-phosphate => Heptaprenylglyceryl phosphate. sn-Glycerol 1-phosphate + all-trans-Heptaprenyl diphosphate <=> Heptaprenylglyceryl phosphate + Diphosphate (R12699, EC 2.5.1.-). Catalysed by heptaprenylglyceryl phosphate synthase: BTDUT50_00320.
* Heptaprenylglycerol => Diacetylheptaprenylglycerol. Heptaprenylglycerol + 2 Acetyl-CoA <=> Diacetylheptaprenylglycerol + 2 CoA (R12701, EC 2.3.1.-). Catalysed by heptaprenylglycerol acetyltransferase: BTDUT50_03465.
* Glycerone phosphate => sn-Glycerol 1-phosphate. sn-Glycerol 1-phosphate + NADP+ <=> Glycerone phosphate + NADPH + H+ (R05680, EC 1.1.1.261). Catalysed by glycerol-1-phosphate dehydrogenase [NAD(P)+]: BTDUT50_08250.
* sn-Glycerol 3-phosphate <=> Glycerone phosphate. sn-Glycerol 3-phosphate + NADP+ <=> Glycerone phosphate + NADPH + H+ (R00844, EC 1.1.1.94). Catalysed by glycerol-3-phosphate dehydrogenase (NAD(P)+): BTDUT50_10485.
* sn-Glycerol 3-phosphate <=> Glycerone phosphate. sn-Glycerol 3-phosphate + FAD <=> Glycerone phosphate + FADH2 (R00848, EC 1.1.5.3). Catalysed by glycerol-3-phosphate dehydrogenase: BTDUT50_10190.
* sn-Glycerol 3-phosphate => 1-Acyl-sn-glycerol 3-phosphate. Acyl phosphate + sn-Glycerol 3-phosphate <=> 1-Acyl-sn-glycerol 3-phosphate + Orthophosphate (R12241, EC 2.3.1.275). Catalysed by acyl phosphate:glycerol-3-phosphate acyltransferase: BTDUT50_08810.
* sn-Glycero-3-phosphoethanolamine => Ethanolamine + sn-Glycerol 3-phosphate. sn-Glycero-3-phosphoethanolamine + H2O <=> Ethanolamine + sn-Glycerol 3-phosphate (R01470, EC 3.1.4.46). Catalysed by glycerophosphoryl diester phosphodiesterase: BTDUT50_08080, BTDUT50_11230.
* CDP-diacylglycerol => Phosphatidylglycerophosphate. CDP-diacylglycerol + sn-Glycerol 3-phosphate <=> CMP + Phosphatidylglycerophosphate (R01801, EC 2.7.8.5). Catalysed by CDP-diacylglycerol---glycerol-3-phosphate 3-phosphatidyltransferase: pgsA (BTDUT50_08340).
* Phosphatidylglycerol => Cardiolipin. 2 Phosphatidylglycerol <=> Cardiolipin + Glycerol (R07390, EC 2.7.8.-). Catalysed by cardiolipin synthase A/B: cls (BTDUT50_02280), cls (BTDUT50_05020).

Other genes on the map:
* BTDUT50_13610: alpha/beta hydrolase [K01048; EC 3.1.1.5]

Modules complete in this genome:
* Phosphatidylcholine (PC) biosynthesis, PE => PC (M00091)
* Phosphatidylethanolamine (PE) biosynthesis, PA => PS => PE (M00093)
